A KEGG organism pathway
Organism: Trichosporon asahii var. asahii (Eukaryotes > Fungi > Basidiomycetes > Tremellomycetes)
Projected from a reference pathway through KEGG orthologs, so not all of it need apply to this organism.

[Reactions]
Acetyl phosphate <=> Acetate. ATP + Acetate <=> ADP + Acetyl phosphate (R00315, EC 2.7.2.1). Catalysed by acetate kinase: A1Q1_02300.
L-Cysteate => Taurine. L-Cysteate <=> Taurine + CO2 (R01682, EC 4.1.1.15). Catalysed by glutamate decarboxylase: A1Q1_00334.
L-Glutamate => 2-Oxoglutarate. L-Glutamate + NAD+ + H2O <=> 2-Oxoglutarate + Ammonia + NADH + H+ (R00243, EC 1.4.1.2). Catalysed by glutamate dehydrogenase: A1Q1_08129.
Taurine => 5-L-Glutamyl-taurine. (5-L-Glutamyl)-peptide + Taurine <=> Peptide + 5-L-Glutamyl-taurine (R01687, EC 2.3.2.2). Catalysed by gamma-glutamyltranspeptidase / glutathione hydrolase: A1Q1_04080, A1Q1_06018; gamma-glutamyltranspeptidase / glutathione hydrolase / leukotriene-C4 hydrolase: A1Q1_03434, A1Q1_04081, A1Q1_04082, A1Q1_06682.
3-Sulfino-L-alanine => Hypotaurine. 3-Sulfino-L-alanine <=> Hypotaurine + CO2 (R02466, EC 4.1.1.15). Catalysed by glutamate decarboxylase: A1Q1_00334.

Name of this pathway: Taurine and hypotaurine metabolism - Trichosporon asahii var. asahii
KEGG pathway tasa00430
Class: Metabolism > Metabolism of other amino acids
